Pathway: Caprolactam degradation - Alkalitalea saponilacus
KEGG pathway asx00930
Organism: Alkalitalea saponilacus (Prokaryotes > Bacteria > Bacteroidota > Alkalitalea)
Genes are placed on KEGG's reference pathway by orthology. The organism may not use every step.
Only part of this genome's gene assignments is listed here.
Class: Metabolism > Xenobiotics biodegradation and metabolism

Reactions:
- epsilon-Caprolactone => 6-Hydroxyhexanoic acid. epsilon-Caprolactone + H2O <=> 6-Hydroxyhexanoic acid (R03751, EC 3.1.1.17). Catalysed by gluconolactonase: CDL62_13230.
- 6-Hydroxyhexanoic acid => Adipate semialdehyde. 6-Hydroxyhexanoic acid + NADP+ <=> Adipate semialdehyde + NADPH + H+ (R05231, EC 1.1.1.2). Catalysed by alcohol dehydrogenase (NADP+): CDL62_06350.
